A KEGG organism pathway
Organism: Platalea leucorodia (Eurasian spoonbill) (Eukaryotes > Animals > Birds > Pelecaniformes)
Genes are placed on KEGG's reference pathway by orthology. The organism may not use every step.
Only part of this genome's gene assignments is listed here.

## Reactions
  (Glc)3 (GlcNAc)2 (Man)9 (PP-Dol)1 + Protein asparagine => Dolichyl diphosphate + (Glc)3 (GlcNAc)2 (Man)9 (Asn)1. Protein asparagine + G00008 <=> Dolichyl diphosphate + G00009 (R05976, EC 2.4.99.18). Catalysed by dolichyl-diphosphooligosaccharide---protein glycosyltransferase: STT3B (309587277), STT3A (309599233); dolichyl-diphosphooligosaccharide---protein glycosyltransferase subunit 1 (ribophorin I): RPN1 (309595361); dolichyl-diphosphooligosaccharide---protein glycosyltransferase subunit 2 (ribophorin II): RPN2 (309597009); dolichyl-diphosphooligosaccharide---protein glycosyltransferase subunit MAGT1/TUSC3: TUSC3 (309592109); transmembrane protein 258: TMEM258 (309593596).
  Core fucose => (Gal)2 (GlcNAc)4 (LFuc)1 (Man)3 (Asn)1. 2 UDP-D-galactose + Core fucose <=> 2 UDP + G00017 (R05989, EC 2.4.1.38). Catalysed by beta-1,4-galactosyltransferase 1: B4GALT1 (309602983).
  GDP-D-mannose + G00003 <=> GDP + G00004 (R05973, EC 2.4.1.132). Catalysed by alpha-1,3/alpha-1,6-mannosyltransferase: ALG2 (309603517).
  GDP-D-mannose + G00004 <=> GDP + G00005 (R06238, EC 2.4.1.257). Catalysed by alpha-1,3/alpha-1,6-mannosyltransferase: ALG2.

## Other genes on the map
  ST3GAL3 (309590375): N-acetyllactosaminide alpha-2,3-sialyltransferase (sialyltransferase 6) [K00781; EC 2.4.3.6]

This pathway is Various types of N-glycan biosynthesis - Platalea leucorodia (Eurasian spoonbill).
KEGG pathway plec00513
Class: Metabolism > Glycan biosynthesis and metabolism
